# Tryptophan metabolism - Microbacterium resistens
KEGG pathway mrn00380
Organism: Microbacterium resistens (Prokaryotes > Bacteria > Actinomycetota > Microbacterium)
Genes are placed on KEGG's reference pathway by orthology. The organism may not use every step.
Class: Metabolism > Amino acid metabolism

Reactions
- L-Tryptophan => L-Formylkynurenine. L-Tryptophan + Oxygen <=> L-Formylkynurenine (R00678, EC 1.13.11.11). Catalysed by tryptophan 2,3-dioxygenase: K8F61_16685.
- 3-Hydroxy-L-kynurenine => 3-Hydroxyanthranilate. 3-Hydroxy-L-kynurenine + H2O <=> 3-Hydroxyanthranilate + L-Alanine (R02668, EC 3.7.1.3). Catalysed by kynureninase: K8F61_16675.
- 2-Amino-3-carboxymuconate semialdehyde => 2-Aminomuconate semialdehyde. 2-Amino-3-carboxymuconate semialdehyde <=> 2-Aminomuconate semialdehyde + CO2 (R04323, EC 4.1.1.45). Catalysed by aminocarboxymuconate-semialdehyde decarboxylase: K8F61_10945.
- 3-Hydroxyanthranilate => Cinnavalininate. 2 3-Hydroxyanthranilate + 4 Oxygen <=> Cinnavalininate + 2 Superoxide + 2 Hydrogen peroxide + 2 H+ (R02670, EC 1.11.1.21). Catalysed by catalase-peroxidase: katG (K8F61_07835).
- Indole-3-acetaldehyde => Indole-3-acetate. Indole-3-acetaldehyde + NAD+ + H2O <=> Indole-3-acetate + NADH + H+ (R02678, EC 1.2.1.3). Catalysed by aldehyde dehydrogenase (NAD+): K8F61_02860.
- (Indol-3-yl)acetamide => Indole-3-acetate. (Indol-3-yl)acetamide + H2O <=> Indole-3-acetate + Ammonia (R03096, EC 3.5.1.4). Catalysed by amidase: K8F61_11770.
- 3-Indoleacetonitrile => Indole-3-acetate. 3-Indoleacetonitrile + 2 H2O <=> Indole-3-acetate + Ammonia (R03093, EC 3.5.5.1). Catalysed by nitrilase: K8F61_16025.
- L-Formylkynurenine => Formylanthranilate. L-Formylkynurenine + H2O <=> Formylanthranilate + L-Alanine (R03936, EC 3.7.1.3). Catalysed by kynureninase: K8F61_16675.
- L-Kynurenine => Anthranilate. L-Kynurenine + H2O <=> Anthranilate + L-Alanine (R00987, EC 3.7.1.3). Catalysed by kynureninase: K8F61_16675.
- 2-Oxoadipate => Glutaryl-CoA. 2-Oxoadipate + CoA + NAD+ <=> Glutaryl-CoA + CO2 + NADH + H+ (R01933, EC 1.2.1.-). Catalysed by dihydrolipoyl dehydrogenase: lpdA (K8F61_02360), lpdA (K8F61_04805).
- Glutaryl-CoA => Crotonoyl-CoA. Glutaryl-CoA + Electron-transferring flavoprotein <=> Crotonoyl-CoA + Reduced electron-transferring flavoprotein + CO2 (R02488, EC 1.3.8.6). Catalysed by glutaryl-CoA dehydrogenase: K8F61_06315, K8F61_08960.
- Crotonoyl-CoA => (S)-3-Hydroxybutanoyl-CoA. (S)-3-Hydroxybutanoyl-CoA <=> Crotonoyl-CoA + H2O (R03026, EC 4.2.1.17). Catalysed by enoyl-CoA hydratase: K8F61_15725.
- Acetoacetyl-CoA => Acetyl-CoA. 2 Acetyl-CoA <=> CoA + Acetoacetyl-CoA (R00238, EC 2.3.1.9). Catalysed by acetyl-CoA C-acetyltransferase: K8F61_06670, K8F61_15865.
- 5-Hydroxyindoleacetaldehyde => 5-Hydroxyindoleacetate. 5-Hydroxyindoleacetaldehyde + NAD+ + H2O <=> 5-Hydroxyindoleacetate + H+ + NADH (R04903, EC 1.2.1.3). Catalysed by aldehyde dehydrogenase (NAD+): K8F61_02860.
